Reactions with no subsystem in Chryseobacterium soldanellicola DSM 17072
Subsystem of EMBL GEMs Chryseobacterium soldanellicola DSM 17072, a genome-scale metabolic model of Chryseobacterium soldanellicola DSM 17072. It holds 20 reactions and 12 genes.

- Arsenate + Reduced thioredoxin → Arsenite + H2O + Oxidized thioredoxin in the cytosol. Arsenate reductase (thioredoxin) (EC 1.20.4.4), encoded by WP_089755973.1.
- 2 S-Adenosyl-L-methionine + Coproporphyrinogen III + 2 NADPH + 2 Ferredoxin (oxidized form 4:2) → 2 CO2 + 2 5'-Deoxyadenosine + 2 H+ + 2 L-Methionine + 2 NADP+ + Protoporphyrinogen IX + 2 Ferredoxin (reduced form 4:2) in the cytosol. Oxygen Independent coproporphyrinogen-III oxidase, encoded by WP_089754078.1.
- 0.000215957 10-Formyltetrahydrofolate + 0.497466 L-Alanine + 0.000215957 S-Adenosyl-L-methionine + 0.286451 L-Arginine + 0.233442 L-Asparagine + 0.233442 L-Aspartate + 52.4155 ATP + 0.00504062 Calcium + 0.00504062 Chloride + 0.000557809 CoA + 9.68419e-05 Co2+ + 0.129292 CTP + 0.000686609 Cu2+ + 0.0886878 L-Cysteine + 0.0253397 DATP + 0.0261638 DCTP + 0.0261638 DGTP + 0.0253397 DTTP + 0.000215957 FAD + 0.00650293 Fe2+ + 0.00756142 Fe3+ + 0.254849 L-Glutamine + 0.254849 L-Glutamate + 0.59329 Glycine + 0.208303 GTP + 47.0666 H2O + 0.0917461 L-Histidine + 0.281354 L-Isoleucine + 0.189029 Potassium + 0.436303 L-Leucine + 0.332324 L-Lysine + 0.148832 L-Methionine + 0.00840103 Magnesium + 0.000215957 5,10-Methylenetetrahydrofolate + 0.000669178 Mn2+ + 9.68419e-05 Menaquinol 8 + 0.00177318 NAD+ + 0.000432883 NADP+ + 0.179414 L-Phenylalanine + 0.214074 L-Proline + 0.000215957 Pyridoxal 5'-phosphate + 0.000215957 Riboflavin + 0.208977 L-Serine + 0.004201 Sulfate + 0.000215957 5,6,7,8-Tetrahydrofolate + 0.000215957 Thiamine diphosphate + 0.245675 L-Threonine + 0.0550478 L-Tryptophan + 0.133541 L-Tyrosine + 0.0968419 Undecaprenyl-diphospho-N-acetylmuramoyl-(N-acetylglucosamine)-L-ala-D-glu-meso-2,6-diaminopimeloyl-D-ala-D-ala + 0.139553 UTP + 0.409798 L-Valine + 0.000330231 Zinc → 52.2462 ADP + 52.2462 H+ + 52.242 Phosphate + 0.749462 Diphosphate in the cytosol. Biomass reaction, no gene assigned.
- (S)-3-Hydroxydodecanoyl-CoA ⇌ H2O + Trans Dodec 2 enoyl CoA in the cytosol. 3 hydroxyacyl CoA dehydratase  3 hydroxydodecanoyl CoA, no gene assigned.
- Oxidized glutathione + 2 H2O ⇌ 2 Reduced glutathione + Hydrogen peroxide in the extracellular space. Glutathione peroxidase, encoded by WP_089756974.1.
- Acetoacetyl-CoA + H+ + NADH ⇌ NAD+ + S 3 Hydroxybutyryl CoA in the cytosol. 3 hydroxyacyl CoA dehydrogenase  acetoacetyl CoA, encoded by WP_089756646.1 or WP_089757153.1.
- S 3 Hydroxybutyryl CoA ⇌ Crotonoyl-CoA + H2O in the cytosol. 3 hydroxyacyl CoA dehydratase  3 hydroxybutanoyl CoA, no gene assigned.
- 3-Oxohexanoyl-CoA + CoA → Acetyl-CoA + Butanoyl-CoA in the cytosol. 3-ketoacyl-CoA thiolase (EC 2.3.1.9), encoded by WP_089754961.1.
- Acetoacetyl-CoA + Acetyl-CoA + H2O → CoA + H+ + Hydroxymethylglutaryl CoA in the cytosol. Hydroxymethylglutaryl CoA synthase (ir) (EC 2.3.3.10), encoded by WP_089755836.1.
- 2 H+ + 2 NADPH + Hydroxymethylglutaryl CoA → CoA + 2 NADP+ + R Mevalonate in the cytosol. Hydroxymethylglutaryl CoA reductase (ir) (EC 1.1.1.34), encoded by WP_089756144.1.
- 3-Oxooctanoyl-CoA + CoA → Acetyl-CoA + Hexanoyl-CoA (n-C6:0CoA) in the cytosol. 3-ketoacyl-CoA thiolase (EC 2.3.1.9), encoded by WP_089754961.1.
- 3-Oxodecanoyl-CoA + CoA → Acetyl-CoA + Octanoyl-CoA (n-C8:0CoA) in the cytosol. 3-ketoacyl-CoA thiolase (EC 2.3.1.9), encoded by WP_089754961.1.
- 3-Oxododecanoyl-CoA + CoA → Acetyl-CoA + Decanoyl-CoA (n-C10:0CoA) in the cytosol. 3-ketoacyl-CoA thiolase (EC 2.3.1.9), encoded by WP_089754961.1.
- 3-Oxotetradecanoyl-CoA + CoA → Acetyl-CoA + Dodecanoyl-CoA (n-C12:0CoA) in the cytosol. 3-ketoacyl-CoA thiolase (EC 2.3.1.9), encoded by WP_089754961.1.
- 3-Oxohexadecanoyl-CoA + CoA → Acetyl-CoA + Tetradecanoyl-CoA (n-C14:0CoA) in the cytosol. 3-ketoacyl-CoA thiolase (EC 2.3.1.9), encoded by WP_089754961.1.
- 3-Phospho-D-glyceroyl phosphate + ADP ⇌ 3-Phospho-D-glycerate + ATP in the cytosol. Phosphoglycerate kinase, encoded by WP_089755214.1.
- 3-Phospho-D-glycerate ⇌ D-Glycerate 2-phosphate in the cytosol. Phosphoglycerate mutase (EC 5.4.2.12), encoded by WP_089757202.1.
- D-Fructose → D-Glucose in the cytosol. Xylose isomerase (EC 5.3.1.5), encoded by WP_089753227.1.
- H2O + L Cystathionine → 2-Oxobutanoate + L-Cysteine + Ammonium in the cytosol. Cystathionine g lyase, encoded by WP_089755865.1.
- L-Cysteine + O-Succinyl-L-homoserine → H+ + Succinate + L Cystathionine in the cytosol. O succinylhomoserine lyase  L cysteine, no gene assigned.